Organism: Mycobacterium parmense. Proteins placed by automatic annotation (unreviewed entries).

Member: cytochrome-c oxidase (EC 7.1.1.9). Genes: ctaD_1 (MPRM_24450, A0A7I7YW05), ctaD_2 (MPRM_38290, A0A7I7YXG0)
  4 Fe(II)-[cytochrome c] + O2 + 8 H(+)(in) = 4 Fe(III)-[cytochrome c] + 2 H2O + 4 H(+)(out) [RHEA:11436]

Pathway: oxidative phosphorylation (energy metabolism) in Mycobacterium parmense.
